Organism: Gordonia malaquae NBRC 108250. Proteins placed by automatic annotation (unreviewed entries).

Sub-pathway: dimethylallyl diphosphate from (2E)-4-hydroxy-3-methylbutenyl diphosphate
Step 1 of 1: 4-hydroxy-3-methylbut-2-enyl diphosphate reductase (EC 1.17.7.4). Genes: ispH (GM1_019_00740, M3UXV9)
  dimethylallyl diphosphate + 2 oxidized [2Fe-2S]-[ferredoxin] + H2O = (2E)-4-hydroxy-3-methylbut-2-enyl diphosphate + 2 reduced [2Fe-2S]-[ferredoxin] + 2 H(+) [RHEA:24825]
  isopentenyl diphosphate + 2 oxidized [2Fe-2S]-[ferredoxin] + H2O = (2E)-4-hydroxy-3-methylbut-2-enyl diphosphate + 2 reduced [2Fe-2S]-[ferredoxin] + 2 H(+) [RHEA:24488]

Pathway: dimethylallyl diphosphate biosynthesis (isoprenoid biosynthesis) in Gordonia malaquae NBRC 108250.
